MapMan bin: Protein homeostasis > proteolysis > serine-type peptidase activities > mitochondrion Clp-type protease complex > unfoldase component ClpX
Species: Zea mays
Database: MapMan bin assignment (MapMan store resource 537)
Identifier: 19.4.2.8.2
Parent bin: Protein homeostasis > proteolysis > serine-type peptidase activities > mitochondrion Clp-type protease complex

Genes assigned to this bin (4):
- LOC100272778 (uncharacterized LOC100272778)
- LOC100275780 (uncharacterized LOC100275780)
- LOC100272327 (CLP protease regulatory subunit CLPX3 mitochondrial)
- LOC100281116 (ATP-dependent Clp protease ATP-binding subunit clpX)
